Organism: Burkholderia thailandensis E264. Proteins placed by automatic annotation (unreviewed entries).

Member: 3-hydroxyacyl-CoA dehydrogenase (EC 1.1.1.35). Genes: BTH_I2142 (Q2SWN6), BTH_I0565 (Q2T127), BTH_I0393 (Q2T1J8), BTH_I0062 (Q2T2J1)
  a (3S)-3-hydroxyacyl-CoA + NAD(+) = a 3-oxoacyl-CoA + NADH + H(+) [RHEA:22432]

Pathway: fatty acid beta-oxidation (lipid metabolism) in Burkholderia thailandensis E264.
